Path2Models BMID000000142794: Ascorbate and aldarate metabolism
Organism: butyrate-producing bacterium SS3/4
1 reaction and 1 gene.
The model assigns no subsystems; reactions are grouped by the KEGG pathway of their KEGG reaction, so a group may be only a fragment of its pathway. Arrows are two-way because the pipeline did not curate directions.

- H2O + UDP-D-glucose(2-) + 2 NAD(+) ⇌ 3 H(+) + 2 NADH(2-) + UDP-alpha-D-glucuronate(3-) in the intracellular. UDP-glucose:NAD+ 6-oxidoreductase (EC 1.1.1.22), encoded by CK3_01150.